L-cysteine biosynthesis in Dibothriocephalus latus

Class: Amino-acid biosynthesis. Proteins placed by automatic annotation (unreviewed entries).

Other members. Genes: DILT_LOCUS393 (A0A3P6P6L8), DILT_LOCUS18717 (A0A3P7NH72)
